XMP biosynthesis via salvage pathway in Listeria kieliensis

Class: Purine metabolism. Proteins placed by automatic annotation (unreviewed entries).

Sub-pathway: XMP from xanthine
Step 1 of 1: xanthine phosphoribosyltransferase (EC 2.4.2.22). Genes: xpt (UR08_02640, A0A3D8TTY5)
  XMP + diphosphate = xanthine + 5-phospho-alpha-D-ribose 1-diphosphate [RHEA:10800]
